Organism: Rossellomorea marisflavi 151-25, genome GCF_009806575.1 (Bacilli); 6 of 37 orthologous groups of one pathway present.

- FlgN, Flagellar biosynthesis/type III secretory pathway chaperone FlgN (COG3418): D5E69_RS19240 (WP_148796286.1, 165 aa)
- MltE, Lytic murein transglycosylase or regulatory protein (may contain LysM/invasin domain), includes type III secretion system proteins IagB/IpgF/YsaH (COG0741): D5E69_RS23815 (WP_048012978.1, 204 aa)
- SctL, Flagellar biosynthesis/Type III secretion system stator protein FliH/YscL/OrgB/HrpE, SctL family (COG1317): D5E69_RS10130 (WP_159129613.1, 244 aa)
- SctN, Flagellar biosynthesis/Type III secretion system ATPase FliI/YscN/InvC/EscN, SctN family (COG1157): D5E69_RS10135 (WP_048004054.1, 439 aa)
- SctQ, Flagellar biosynthesis/Type III secretion system protein FliN/YscQ/SpaO/HrcQ, SctQ family (COG1886): D5E69_RS10180 (WP_159129615.1, 369 aa)
- YlqH, Type III secretion system substrate exporter, FlhB-like (COG2257): D5E69_RS10060 (WP_048004067.1, 93 aa)
Not found in this genome: LcrH (COG6021), LcrQ (COG6030), SctA (COG6009), SctB (COG6010), SctD (COG6011), SctE (COG5613), SctF (COG6012), SctG (COG3126), SctI (COG6013), SctJ (COG4669), SctK (COG6014), SctO (COG6015), SctP (COG6016), SctR (COG4790), SctS (COG4794), SctT (COG4791), SctU (COG4792), SctV (COG4789), SctW (COG6017), SycN (COG6023), TyeA (COG6024), YopE (COG6025), YopH (COG5599), YopM (COG4886), YopP (COG6026), YopR (COG6028), YopT (COG6029), YscB (COG6020), YscE (COG6019), YscG (COG6018), YscX (COG6022)

Pathway or system: Type III secretion system.
